L-proline biosynthesis in Vagococcus silagei

Class: Amino-acid biosynthesis. Proteins placed by automatic annotation (unreviewed entries).

Sub-pathway: L-glutamate 5-semialdehyde from L-glutamate
Step 1 of 2: glutamate 5-kinase (EC 2.7.2.11). Genes: proB (ESZ54_07990, A0A4S3B5X8)
  L-glutamate + ATP = L-glutamyl 5-phosphate + ADP [RHEA:14877]
Step 2 of 2: glutamate-5-semialdehyde dehydrogenase (EC 1.2.1.41). Genes: proA (ESZ54_07995, A0A4S3B3S1)
  L-glutamate 5-semialdehyde + phosphate + NADP(+) = L-glutamyl 5-phosphate + NADPH + H(+) [RHEA:19541]

Sub-pathway: L-proline from L-glutamate 5-semialdehyde
Step 1 of 1: pyrroline-5-carboxylate reductase (EC 1.5.1.2). Genes: proC (ESZ54_03910, A0A4S3B5M0)
  L-proline + NAD(+) = (S)-1-pyrroline-5-carboxylate + NADH + 2 H(+) [RHEA:14105]
  L-proline + NADP(+) = (S)-1-pyrroline-5-carboxylate + NADPH + 2 H(+) [RHEA:14109]
